16bestgem Pythium ultimum: TCA cycle V (2-oxoglutarate synthase)
Organism: Globisporangium ultimum
6 reactions and 21 genes.

1. (S)-Malate hydro-lyase
   (S)-malate <=> fumarate + H2O  (cytosol)
   Genes: (PYU1_T008892) or (PYU1_T012757) or (PYU1_T012533) or (PYU1_T007589) or (PYU1_T012533 and PYU1_T007589) or (PYU1_T009125)

2. succinate dehydrogenase (ubiquinone)
   an electron-transfer quinone + succinate <=> an electron-transfer quinol + fumarate  (cytosol)
   Genes: (PYU1_T008824 and PYU1_T008823) or (PYU1_T003423) or (PYU1_T005086) or (PYU1_T002824) or (PYU1_T009274) or (PYU1_T003343)

3. IDH (ambiguous)
   D-threo-isocitrate + NADP+ <=> 2-oxoglutarate + CO2 + NADPH  (cytosol)
   Genes: (PYU1_T009706 and PYU1_T010613) or (PYU1_T009706) or (PYU1_T010613)

4. (S)-malate:NAD+ oxidoreductase
   (S)-malate + NAD+ <=> oxaloacetate + NADH + H+  (cytosol)
   Genes: (PYU1_T008170) or (PYU1_T007359) or (PYU1_T003306) or (PYU1_T013556)

5. Citrate oxaloacetate-lyase ((pro-3S)-CH2COO- -> acetyl-CoA)
   acetyl-CoA + H2O + oxaloacetate => citrate + CoA + H+  (cytosol)
   Genes: PYU1_T005735

6. Succinate:CoA ligase (ADP-forming)
   succinate + CoA + ATP <=> succinyl-CoA + ADP + phosphate  (cytosol)
   Genes: (PYU1_T005758) or (PYU1_T006405)

Genes: PYU1_T005735, PYU1_T008892, PYU1_T012757, PYU1_T012533, PYU1_T007589, PYU1_T009125, PYU1_T009706, PYU1_T010613, PYU1_T008170, PYU1_T007359, PYU1_T003306, PYU1_T013556, PYU1_T008824, PYU1_T008823, PYU1_T003423, PYU1_T005086, PYU1_T002824, PYU1_T009274, PYU1_T003343, PYU1_T005758, PYU1_T006405